Organism: Carica papaya
Source: PapayaCyc enzyme list, placed on PMN pathways by enzyme name (computationally predicted pathway/genome database)

Reactions in order:
1. ADP [in] + phosphate [in] + 4 H+ [out] <=> ATP [in] + H2O [in] + 3 H+ [in] (EC 7.1.2.2; location: inner membrane (sensu Gram-negative Bacteria))
   enzyme: ATP synthase, encoded by EVM.TU.SUPERCONTIG_25.176, EVM.TU.SUPERCONTIG_43.106, EVM.TU.SUPERCONTIG_50.63, EVM.TU.SUPERCONTIG_1009.1, evm.TU.contig_30366.2, EVM.TU.SUPERCONTIG_66.121, EVM.TU.SUPERCONTIG_117.89, EVM.TU.SUPERCONTIG_12.231, EVM.TU.SUPERCONTIG_12.299, EVM.TU.SUPERCONTIG_65.97, EVM.TU.SUPERCONTIG_122.22, EVM.TU.SUPERCONTIG_666.2, EVM.TU.SUPERCONTIG_72.58, EVM.TU.SUPERCONTIG_152.16, EVM.TU.SUPERCONTIG_155.13, EVM.TU.SUPERCONTIG_2.126

Genes (16): EVM.TU.SUPERCONTIG_25.176, EVM.TU.SUPERCONTIG_43.106, EVM.TU.SUPERCONTIG_50.63, EVM.TU.SUPERCONTIG_1009.1, evm.TU.contig_30366.2, EVM.TU.SUPERCONTIG_66.121, EVM.TU.SUPERCONTIG_117.89, EVM.TU.SUPERCONTIG_12.231, EVM.TU.SUPERCONTIG_12.299, EVM.TU.SUPERCONTIG_65.97, EVM.TU.SUPERCONTIG_122.22, EVM.TU.SUPERCONTIG_666.2, EVM.TU.SUPERCONTIG_72.58, EVM.TU.SUPERCONTIG_152.16, EVM.TU.SUPERCONTIG_155.13, EVM.TU.SUPERCONTIG_2.126

The pathway described above is: ATP biosynthesis

Identifier: PWY-7980
Pathway class: Generation of Precursor Metabolites and Energy
Linked pathways: ATP -> adenosine deoxyribonucleotides de novo biosynthesis II; ADP -> adenosine ribonucleotides de novo biosynthesis
Evidence in the reference record: experimental
